A KEGG organism pathway
Organism: Rouxiella sp. WC2420 (Prokaryotes > Bacteria > Enterobacteria > Rouxiella)
Genes are placed on KEGG's reference pathway by orthology. The organism may not use every step.
Only part of this genome's gene assignments is listed here.

## Reaction sequence 1
(1) GTP => Formamidopyrimidine nucleoside triphosphate. GTP + H2O <=> Formamidopyrimidine nucleoside triphosphate (R00428, EC 3.5.4.16). Catalysed by GTP cyclohydrolase IA: folE (AB3G37_17700).
(2) Formamidopyrimidine nucleoside triphosphate => 2,5-Diaminopyrimidine nucleoside triphosphate. Formamidopyrimidine nucleoside triphosphate + H2O <=> 2,5-Diaminopyrimidine nucleoside triphosphate + Formate (R05046, EC 3.5.4.16). Catalysed by GTP cyclohydrolase IA: folE.
(3) 2,5-Diaminopyrimidine nucleoside triphosphate <=> 2,5-Diamino-6-(5'-triphosphoryl-3',4'-trihydroxy-2'-oxopentyl)-amino-4-oxopyrimidine (R05048, EC 3.5.4.16). Catalysed by GTP cyclohydrolase IA: folE.
(4) 2,5-Diamino-6-(5'-triphosphoryl-3',4'-trihydroxy-2'-oxopentyl)-amino-4-oxopyrimidine => 7,8-Dihydroneopterin 3'-triphosphate. 7,8-Dihydroneopterin 3'-triphosphate + H2O <=> 2,5-Diamino-6-(5'-triphosphoryl-3',4'-trihydroxy-2'-oxopentyl)-amino-4-oxopyrimidine (R04639, EC 3.5.4.16). Catalysed by GTP cyclohydrolase IA: folE.
(5) 7,8-Dihydroneopterin 3'-triphosphate => 6-Carboxy-5,6,7,8-tetrahydropterin. 7,8-Dihydroneopterin 3'-triphosphate + H2O <=> 6-Carboxy-5,6,7,8-tetrahydropterin + Acetaldehyde + Triphosphate (R09959, EC 4.1.2.50). Catalysed by 6-pyruvoyltetrahydropterin/6-carboxytetrahydropterin synthase: queD (AB3G37_20690).
(6) 6-Carboxy-5,6,7,8-tetrahydropterin => 7-Carboxy-7-carbaguanine. 6-Carboxy-5,6,7,8-tetrahydropterin <=> 7-Carboxy-7-carbaguanine + Ammonia (R10002, EC 4.3.99.3). Catalysed by 7-carboxy-7-deazaguanine synthase: queE (AB3G37_20695).
(7) 7-Carboxy-7-carbaguanine => 7-Cyano-7-carbaguanine. 2 ATP + Ammonia + 7-Carboxy-7-carbaguanine <=> 2 AMP + 2 Diphosphate + 7-Cyano-7-carbaguanine (R09978, EC 6.3.4.20). Catalysed by 7-cyano-7-deazaguanine synthase: queC (AB3G37_19545).
(8) 7-Cyano-7-carbaguanine => 7-Aminomethyl-7-carbaguanine. 7-Aminomethyl-7-carbaguanine + 2 NADP+ <=> 7-Cyano-7-carbaguanine + 2 NADPH + 2 H+ (R07605, EC 1.7.1.13). Catalysed by 7-cyano-7-deazaguanine reductase: queF (AB3G37_04590).

## Reaction sequence 2 (genes listed for only part of it)
(1) GTP => (8S)-3',8-Cyclo-7,8-dihydroguanosine 5'-triphosphate. GTP + S-Adenosyl-L-methionine + Reduced acceptor <=> (8S)-3',8-Cyclo-7,8-dihydroguanosine 5'-triphosphate + 5'-Deoxyadenosine + L-Methionine + Acceptor (R09394, EC 4.1.99.22). Catalysed by GTP 3',8-cyclase: moaA (AB3G37_18315).
(2) (8S)-3',8-Cyclo-7,8-dihydroguanosine 5'-triphosphate => Precursor Z. (8S)-3',8-Cyclo-7,8-dihydroguanosine 5'-triphosphate + H2O <=> Precursor Z + Diphosphate (R11372, EC 4.6.1.17). Catalysed by cyclic pyranopterin monophosphate synthase: moaC (AB3G37_18305).
(3) Precursor Z => Molybdopterin. Precursor Z + 2 Thiocarboxy-[sulfur-carrier protein] <=> Molybdopterin + 2 Sulfur-carrier protein (R09395, EC 2.8.1.12). Catalysed by molybdopterin synthase catalytic subunit: moaE (AB3G37_18295).
(4) Molybdopterin => Adenylated molybdopterin. ATP + Molybdopterin <=> Diphosphate + Adenylated molybdopterin (R09726, EC 2.7.7.75). Catalysed by molybdopterin adenylyltransferase: moaB (AB3G37_18310); molybdopterin adenylyltransferase: mog (AB3G37_21405).
(5) Adenylated molybdopterin => Molybdoenzyme molybdenum cofactor. Reaction R09735.

## Further reactions
7,8-Dihydroneopterin => 6-(Hydroxymethyl)-7,8-dihydropterin. 7,8-Dihydroneopterin <=> Glycolaldehyde + 6-(Hydroxymethyl)-7,8-dihydropterin (R03504, EC 4.1.2.25). Catalysed by 7,8-dihydroneopterin aldolase/epimerase/oxygenase: folB (AB3G37_03185).
6-(Hydroxymethyl)-7,8-dihydropterin => 6-Hydroxymethyl-7,8-dihydropterin diphosphate. ATP + 6-(Hydroxymethyl)-7,8-dihydropterin <=> AMP + 6-Hydroxymethyl-7,8-dihydropterin diphosphate (R03503, EC 2.7.6.3). Catalysed by 2-amino-4-hydroxy-6-hydroxymethyldihydropteridine diphosphokinase: folK (AB3G37_20885).
6-(Hydroxymethyl)-7,8-dihydropterin => Dihydropteroate. 6-(Hydroxymethyl)-7,8-dihydropterin + 4-Aminobenzoate <=> Dihydropteroate + H2O (R03066, EC 2.5.1.15). Catalysed by dihydropteroate synthase: folP (AB3G37_02830).
6-Hydroxymethyl-7,8-dihydropterin diphosphate => Dihydropteroate. 6-Hydroxymethyl-7,8-dihydropterin diphosphate + 4-Aminobenzoate <=> Diphosphate + Dihydropteroate (R03067, EC 2.5.1.15). Catalysed by dihydropteroate synthase: folP.
GTP => 2,5-Diamino-6-(5-phospho-D-ribosylamino)pyrimidin-4(3H)-one. GTP + 4 H2O <=> Formate + 2,5-Diamino-6-(5-phospho-D-ribosylamino)pyrimidin-4(3H)-one + 2 Orthophosphate (R00425, EC 3.5.4.25). Catalysed by GTP cyclohydrolase II: ribA (AB3G37_15350).
7,8-Dihydroneopterin 3'-triphosphate => 6-Pyruvoyltetrahydropterin. 7,8-Dihydroneopterin 3'-triphosphate <=> 6-Pyruvoyltetrahydropterin + Triphosphate (R04286, EC 4.2.3.12). Catalysed by 6-pyruvoyltetrahydropterin/6-carboxytetrahydropterin synthase: queD.
7,8-Dihydroneopterin => 7,8-Dihydroxanthopterin. 7,8-Dihydroneopterin + Oxygen <=> 7,8-Dihydroxanthopterin + Formate + Glycolaldehyde (R11037, EC 1.13.11.81). Catalysed by 7,8-dihydroneopterin aldolase/epimerase/oxygenase: folB.
7,8-Dihydroneopterin <=> 7,8-Dihydromonapterin (R11073, EC 5.1.99.8). Catalysed by 7,8-dihydroneopterin aldolase/epimerase/oxygenase: folB.
Chorismate => 4-Amino-4-deoxychorismate. Chorismate + L-Glutamine <=> 4-Amino-4-deoxychorismate + L-Glutamate (R01716, EC 2.6.1.85). Catalysed by para-aminobenzoate synthetase component I: pabB (AB3G37_16295).
4-Amino-4-deoxychorismate => 4-Aminobenzoate. 4-Amino-4-deoxychorismate <=> 4-Aminobenzoate + Pyruvate (R05553, EC 4.1.3.38). Catalysed by 4-amino-4-deoxychorismate lyase: pabC (AB3G37_16720).

This pathway is Folate biosynthesis - Rouxiella sp. WC2420.
KEGG pathway rou00790
Class: Metabolism > Metabolism of cofactors and vitamins

## Modules complete in this genome
PreQ1 biosynthesis, GTP => 7-Aminomethyl-7-deazaguanine (M00988)
